Path2Models BMID000000141305: Novobiocin biosynthesis
Organism: Laccaria bicolor (strain S238N-H82 / ATCC MYA-4686)
2 reactions and 5 genes.
The model assigns no subsystems; reactions are grouped by the KEGG pathway of their KEGG reaction, so a group may be only a fragment of its pathway. Arrows are two-way because the pipeline did not curate directions.

1. L-tyrosine:2-oxoglutarate aminotransferase, EC 2.6.1.1, 2.6.1.5, 2.6.1.57, 2.6.1.9
   2-oxoglutarate + L-tyrosine zwitterion <=> 3-(4-hydroxyphenyl)pyruvate + L-glutamate  (intracellular)
   Genes: LACBIDRAFT_311755 or LACBIDRAFT_181058 or LACBIDRAFT_244612 or LACBIDRAFT_191837
   KEGG R00734

2. Prephenate:NAD+ oxidoreductase(decarboxylating), EC 1.3.1.12, 1.3.1.43, 1.3.1.52
   prephenate + NAD(+) <=> NADH(2-) + CO(2) + 3-(4-hydroxyphenyl)pyruvate  (intracellular)
   Genes: LACBIDRAFT_248404
   KEGG R01728

Genes: LACBIDRAFT_311755, LACBIDRAFT_181058, LACBIDRAFT_244612, LACBIDRAFT_191837, LACBIDRAFT_248404